Auxiliary Activity family AA14

CAZy family.
Mechanism: peroxygenase
Note: Family built after Couturier et al. Nature Chem. Biol. (2018) 14:306-310 [PMID=29377002]; distantly related to other LPMO families.

Activities (name, then the residues and bonds around the reacting bond, then the reactant):
EC 1.14.99.54: lytic cellulose monooxygenase (C1-hydroxylating) bDGlcp 1,4 bDGlcp 1o,4 bDGlcp 1,4 bDGlcp H2O2
EC 1.14.99.-: lytic xylan monooxygenase / xylan oxidase (C1-hydroxylating) bDXylp 1,4 bDXylp 1o,4 bDXylp 1,4 bDXylp H2O2
Characterized enzymes:
lytic cellulose/hemicellulose monooxygenase (TrAA14A; TRUGW13939_06860), EC 1.14.99.54 - Talaromyces rugulosus W13939; GenBank QKX59718.1; UniProt A0A7H8R162
lytic polysaccharide mono-oxygenase active on xylan (PcAA14B), EC 1.14.99.- - Trametes coccinea CIRM-BRFM 310; GenBank AUM86167.1; UniProt A0A2I6QB00; PDB 5NO7
lytic polysaccharide mono-oxygenase active on xylan (PcoAA14A) (PcAA14A), EC 1.14.99.- - Trametes coccinea CIRM-BRFM 310; GenBank AUM86166.1; UniProt A0A2I6QAZ5